Dimethylallyl diphosphate biosynthesis in Marinobacter nauticus

Class: Isoprenoid biosynthesis. Proteins placed by automatic annotation (unreviewed entries).

Sub-pathway: dimethylallyl diphosphate from (2E)-4-hydroxy-3-methylbutenyl diphosphate
Step 1 of 1: 4-hydroxy-3-methylbut-2-enyl diphosphate reductase (EC 1.17.7.4). Genes: ispH (BEE62_15565, A0A1M2USZ0)
  isopentenyl diphosphate + 2 oxidized [2Fe-2S]-[ferredoxin] + H2O = (2E)-4-hydroxy-3-methylbut-2-enyl diphosphate + 2 reduced [2Fe-2S]-[ferredoxin] + 2 H(+) [RHEA:24488]
  dimethylallyl diphosphate + 2 oxidized [2Fe-2S]-[ferredoxin] + H2O = (2E)-4-hydroxy-3-methylbut-2-enyl diphosphate + 2 reduced [2Fe-2S]-[ferredoxin] + 2 H(+) [RHEA:24825]
